Nucleotide Salvage Pathway in Nitrospiraceae bacterium
Subsystem of Nitrospiraceae bacterium isolate NOB02 (Dengtongchu/Genome-metabolic-model), a genome-scale metabolic model of Nitrospiraceae bacterium. It holds 85 reactions and 56 genes.
The model file names no subsystems; reactions are grouped by the subsystem or pathway that their identifiers have in BiGG, VMH, KEGG or MetaCyc, so a group may be only a fragment of its pathway.

1. Adenylate kinase (ADK1), EC 2.7.4.3
   AMP + ATP <-> 2 ADP  (cytosol)
   Genes: MEX5281567_1

2. Adentylate kinase (GTP) (ADK3), EC 2.7.4.10, 2.7.4.4
   AMP + GTP <-> ADP + GDP  (cytosol)
   Genes: MEX5281567_1

3. Adenylate cyclase (ADNCYC), EC 4.6.1.1
   ATP -> CAMP + Diphosphate  (cytosol)
   Genes: MEX5280484_1 or MEX5280860_1 or MEX5283336_1

4. 3',5'-cyclic-nucleotide phosphodiesterase (PDE1), EC 3.1.4.17, 3.1.4.53
   CAMP + H2O -> AMP + H+  (cytosol)
   Genes: MEX5280144_1 or MEX5281122_1 or MEX5283444_1

5. ADPribose diphosphatase (ADPRDP), EC 3.6.1.13
   ADPribose + H2O -> AMP + 2 H+ + Alpha-D-Ribose 5-phosphate  (cytosol)
   Genes: MEX5283101_1

6. Ap4A synthetase (AP4AS), EC 2.7.7
   2 ATP + H+ -> P1,P4-Bis(5'-adenosyl) tetraphosphate + Diphosphate  (cytosol)
   Genes: MEX5282868_1

7. Ap4A hydrolase (AP4AH), EC 3.6.1.41
   P1,P4-Bis(5'-adenosyl) tetraphosphate + H2O -> 2 ADP + 2 H+  (cytosol)
   Genes: MEX5280303_1

8. ATP amine hydrolysis (spontaneous) (ATPHs), EC 3.5.4.17, 3.5.4.18
   ATP + H2O + H+ -> ITP + Ammonium  (cytosol)
   Genes: none (spontaneous)

9. Adentylate kinase (ITP) (ADK4)
   AMP + ITP <-> ADP + IDP  (cytosol)
   Genes: MEX5281567_1

10. Nucleoside triphosphate pyrophosphorylase (itp) (NTPP9), EC 3.6.1.-, 3.6.1.8, 3.6.1.9
   H2O + ITP -> H+ + IMP + Diphosphate  (cytosol)
   Genes: MEX5280833_1

11. 5'-nucleotidase (IMP) (NTD11), EC 3.1.3.5, 3.1.3.99
   H2O + IMP -> Inosine + Phosphate  (cytosol)
   Genes: MEX5280494_1

12. Inosine hydrolase (INSH), EC 3.2.2.1, 3.2.2.2, 3.2.2.8
   H2O + Inosine -> Hypoxanthine + D-Ribose  (cytosol)
   Genes: MEX5283090_1 or MEX5283718_1

13. Hypoxanthine phosphoribosyltransferase (Hypoxanthine) (HXPRT), EC 2.4.2.8
   Hypoxanthine + 5-Phospho-alpha-D-ribose 1-diphosphate -> IMP + Diphosphate  (cytosol)
   Genes: MEX5282894_1

14. Cytosine deaminase (CSND), EC 3.5.4.1
   Cytosine + H2O + H+ -> Ammonium + Uracil  (cytosol)
   Genes: MEX5283384_1

15. Deoxyuridine phosphorylase (DURIPP), EC 2.4.2.1, 2.4.2.2, 2.4.2.3, 2.4.2.4
   Deoxyuridine + Phosphate <-> 2-Deoxy-D-ribose 1-phosphate + Uracil  (cytosol)

16. Purine-nucleoside phosphorylase (Deoxyadenosine) (PUNP2), EC 2.4.2.1
   Deoxyadenosine + Phosphate <-> 2-Deoxy-D-ribose 1-phosphate + Adenine  (cytosol)

17. Thymidine phosphorylase (TMDPP), EC 2.4.2.2, 2.4.2.4
   Phosphate + Thymidine <-> 2-Deoxy-D-ribose 1-phosphate + Thymine  (cytosol)

18. Adenine phosphoribosyltransferase (ADPT), EC 2.4.2.7, 2.4.2.8
   Adenine + 5-Phospho-alpha-D-ribose 1-diphosphate -> AMP + Diphosphate  (cytosol)
   Genes: MEX5281278_1 or MEX5282894_1

19. Purine-nucleoside phosphorylase (Adenosine) (PUNP1), EC 2.4.2.1
   Adenosine + Phosphate <-> Adenine + Alpha-D-Ribose 1-phosphate  (cytosol)
   Genes: MEX5281359_1

20. Uracil phosphoribosyltransferase (UPPRT), EC 2.4.2.9
   5-Phospho-alpha-D-ribose 1-diphosphate + Uracil -> Diphosphate + UMP  (cytosol)
   Genes: MEX5281991_1

21. 5'-nucleotidase (UMP) (NTD2), EC 3.1.3.5
   H2O + UMP -> Phosphate + Uridine  (cytosol)
   Genes: MEX5280494_1 or MEX5280982_1

22. UMP kinase (UMPK), EC 2.7.4.14, 2.7.4.22, 2.7.4.4
   ATP + UMP <-> ADP + UDP  (cytosol)
   Genes: MEX5281777_1 or MEX5283854_1

23. Cytidylate kinase (CMP) (CYTK1), EC 2.7.4.14, 2.7.4.25
   ATP + CMP <-> ADP + CDP  (cytosol)
   Genes: MEX5281777_1

24. Nucleoside-diphosphate kinase (ATP:CDP) (NDPK3), EC 2.7.4.6
   ATP + CDP <-> ADP + CTP  (cytosol)
   Genes: MEX5282936_1

25. Nucleoside-triphosphatase (CTP) (NTP5), EC 3.6.1.15, 3.6.1.5
   CTP + H2O -> CDP + H+ + Phosphate  (cytosol)
   Genes: MEX5283762_1

26. Pyruvate kinase(4) (PYK4), EC 2.7.1.40
   CDP + H+ + Phosphoenolpyruvate -> CTP + Pyruvate  (cytosol)
   Genes: MEX5283947_1

27. Nucleoside triphosphate pyrophosphorylase (ctp) (NTPP4), EC 3.6.1.65, 3.6.1.8, 3.6.1.9
   CTP + H2O -> CMP + H+ + Diphosphate  (cytosol)
   Genes: MEX5280833_1

28. Ribonucleoside-diphosphate reductase (CDP) (RNDR3), EC 1.17.4.1
   CDP + Reduced thioredoxin -> DCDP + H2O + Oxidized thioredoxin  (cytosol)
   Genes: MEX5280856_1 or MEX5280910_1 or MEX5282148_1 or MEX5282584_1

29. Cytidylate kinase (dCMP) (CYTK2), EC 2.7.4.13, 2.7.4.14, 2.7.4.25
   ATP + DCMP <-> ADP + DCDP  (cytosol)
   Genes: MEX5281777_1

30. Nucleoside-diphosphate kinase (ATP:dCDP) (NDPK7), EC 2.7.4.6
   ATP + DCDP <-> ADP + DCTP  (cytosol)
   Genes: MEX5282936_1

31. Nucleoside triphosphate pyrophosphorylase (dctp) (NTPP3), EC 3.6.1.12, 3.6.1.65, 3.6.1.9
   DCTP + H2O -> DCMP + H+ + Diphosphate  (cytosol)
   Genes: MEX5280833_1

32. 5'-nucleotidase (dCMP) (NTD3), EC 3.1.3.5, 3.1.3.89
   DCMP + H2O -> Deoxycytidine + Phosphate  (cytosol)
   Genes: MEX5280494_1

33. Ribonucleoside-diphosphate reductase (CDP) (glutaredoxin) (RNDR3b)
   CDP + Glutaredoxin (reduced) -> DCDP + Glutaredoxin (oxidized) + H2O  (cytosol)
   Genes: MEX5283565_1

34. Diguanylate cyclase (DGUNC)
   2 GTP -> Cyclic diguanosine monophosphate + 2 Diphosphate  (cytosol)
   Genes: MEX5280148_1 or MEX5280305_1 or MEX5280346_1 or MEX5280584_1 or MEX5281811_1 or MEX5283579_1

35. GTP amine hydrolysis (spontaneous) (GTPHs)
   GTP + H2O + H+ -> Ammonium + XTP  (cytosol)
   Genes: none (spontaneous)

36. Nucleoside triphosphate pyrophosphorylase (xtp) (NTPP11), EC 3.6.1.-, 3.6.1.66
   H2O + XTP -> H+ + Diphosphate + Xanthosine 5'-phosphate  (cytosol)
   Genes: MEX5283763_1

37. 5'-nucleotidase (XMP) (NTD10), EC 3.1.3.5
   H2O + Xanthosine 5'-phosphate -> Phosphate + Xanthosine  (cytosol)
   Genes: MEX5280494_1

38. Xanthosine hydrolase (XTSNH), EC 3.2.2.1
   H2O + Xanthosine -> D-Ribose + Xanthine  (cytosol)
   Genes: MEX5283090_1 or MEX5283718_1

39. Xanthine phosphoribosyltransferase (XPPT), EC 2.4.2.22, 2.4.2.8
   5-Phospho-alpha-D-ribose 1-diphosphate + Xanthine -> Diphosphate + Xanthosine 5'-phosphate  (cytosol)
   Genes: MEX5280119_1 or MEX5282894_1

40. Guanylate cyclase (GUACYC), EC 4.6.1.1, 4.6.1.2
   GTP -> 3',5'-Cyclic GMP + Diphosphate  (cytosol)
   Genes: MEX5280484_1 or MEX5280860_1 or MEX5281255_1

41. 3',5'-cyclic-nucleotide phosphodiesterase (PDE4), EC 3.1.4.17, 3.1.4.35
   3',5'-Cyclic GMP + H2O -> GMP + H+  (cytosol)
   Genes: MEX5280144_1 or MEX5281122_1 or MEX5283444_1

42. Guanylate kinase (GMP:ATP) (GK1), EC 2.7.4.8
   ATP + GMP <-> ADP + GDP  (cytosol)
   Genes: MEX5282331_1 or MEX5282365_1

43. 5'-nucleotidase (GMP) (NTD9), EC 3.1.3.5
   GMP + H2O -> Guanosine + Phosphate  (cytosol)
   Genes: MEX5280494_1

44. Guanine deaminase (GUAD), EC 3.5.4.3
   Guanine + H2O + H+ -> Ammonium + Xanthine  (cytosol)
   Genes: MEX5280781_1 or MEX5283909_1

45. Guanine phosphoribosyltransferase (GUAPRT), EC 2.4.2.22, 2.4.2.7, 2.4.2.8
   Guanine + 5-Phospho-alpha-D-ribose 1-diphosphate -> GMP + Diphosphate  (cytosol)
   Genes: MEX5281278_1 or MEX5282894_1

46. Linear diguanylate phosphodiesterase (LDGUNPD)
   5-Phosphoguanylyl(3->5)guanosine + H2O -> 2 GMP + H+  (cytosol)

47. Nucleoside-diphosphate kinase (ATP:GDP) (NDPK1), EC 2.7.4.6
   ATP + GDP <-> ADP + GTP  (cytosol)
   Genes: MEX5282936_1

48. Nucleoside-diphosphate kinase (ATP:UDP) (NDPK2), EC 2.7.4.6
   ATP + UDP <-> ADP + UTP  (cytosol)
   Genes: MEX5282936_1

49. Nucleoside triphosphate pyrophosphorylase (utp) (NTPP8), EC 3.6.1.8, 3.6.1.9
   H2O + UTP -> H+ + Diphosphate + UMP  (cytosol)
   Genes: MEX5280833_1 or MEX5281161_1

50. Nicotinate-nucleotide adenylyltransferase (NNATr), EC 2.7.7.1, 2.7.7.18
   ATP + H+ + Nicotinate D-ribonucleotide <-> Deamino-NAD+ + Diphosphate  (cytosol)
   Genes: MEX5280674_1

51. 5'-nucleotidase (CMP) (NTD4), EC 3.1.3.5, 3.1.3.91
   CMP + H2O -> Cytidine + Phosphate  (cytosol)
   Genes: MEX5280494_1

52. 5'-nucleotidase (AMP) (NTD7), EC 3.1.3.5
   AMP + H2O -> Adenosine + Phosphate  (cytosol)
   Genes: MEX5280494_1

53. Adenosine kinase (ADNK1), EC 2.7.1.20, 2.7.1.74
   Adenosine + ATP -> ADP + AMP + H+  (cytosol)
   Genes: MEX5281567_1 or MEX5282664_1

54. Nucleoside-triphosphatase (GTP) (NTP3), EC 3.6.1.15, 3.6.1.5, 3.6.5.1, 3.6.5.2, 3.6.5.3, 3.6.5.4, 3.6.5.5, 3.6.5.6
   GTP + H2O -> GDP + H+ + Phosphate  (cytosol)
   Genes: MEX5281406_1 or MEX5281591_1 or MEX5282207_1 or MEX5282223_1 or MEX5282334_1 or (MEX5281590_1 and MEX5281591_1 and MEX5281979_1)

55. Nucleoside triphosphate pyrophosphorylase (gtp) (NTPP2), EC 3.6.1.-, 3.6.1.8, 3.6.1.9
   GTP + H2O -> GMP + H+ + Diphosphate  (cytosol)
   Genes: MEX5280833_1

56. Nucleoside triphosphate pyrophosphorylase (atp) (NTPP6), EC 3.6.1.8, 3.6.1.9
   ATP + H2O -> AMP + H+ + Diphosphate  (cytosol)
   Genes: MEX5280833_1

57. Pyruvate kinase(2) (PYK2), EC 2.7.1.40
   H+ + Phosphoenolpyruvate + UDP -> Pyruvate + UTP  (cytosol)
   Genes: MEX5282096_1 or MEX5283947_1

58. Pyruvate kinase(3) (PYK3), EC 2.7.1.40
   GDP + H+ + Phosphoenolpyruvate -> GTP + Pyruvate  (cytosol)
   Genes: MEX5283947_1

59. Ribonucleoside-diphosphate reductase (ADP) (RNDR1), EC 1.17.4.1
   ADP + Reduced thioredoxin -> DADP + H2O + Oxidized thioredoxin  (cytosol)
   Genes: MEX5280856_1 or MEX5280910_1 or MEX5282148_1 or MEX5282584_1

60. Deoxyadenylate kinase (DADK), EC 2.7.4.11, 2.7.4.13, 2.7.4.3
   ATP + DAMP <-> ADP + DADP  (cytosol)
   Genes: MEX5281567_1

61. Nucleoside-diphosphate kinase (ATP:dADP) (NDPK8), EC 2.7.4.6
   ATP + DADP <-> ADP + DATP  (cytosol)
   Genes: MEX5282936_1

62. DATP amine hydrolysis (spontaneous) (DATPHs)
   DATP + H2O + H+ -> DITP(4-) + Ammonium  (cytosol)
   Genes: none (spontaneous)

63. Nucleoside-triphosphatase (dITP) (NTP11)
   DITP(4-) + H2O -> DIDP; 2'-deoxyinosine-5'-diphosphate(3-) + H+ + Phosphate  (cytosol)

64. Nucleoside triphosphate pyrophosphorylase (ditp) (NTPP10), EC 3.6.1.-, 3.6.1.66
   DITP(4-) + H2O -> DIMP C10H12N4O7P + H+ + Diphosphate  (cytosol)
   Genes: MEX5280833_1 or MEX5283763_1

65. 5'-nucleotidase (dIMP) (NTD12)
   DIMP C10H12N4O7P + H2O -> Deoxyinosine + Phosphate  (cytosol)

66. Nucleoside triphosphate pyrophosphorylase (datp) (NTPP5), EC 3.6.1.19, 3.6.1.9
   DATP + H2O -> DAMP + H+ + Diphosphate  (cytosol)
   Genes: MEX5280833_1

67. 5'-nucleotidase (dAMP) (NTD6), EC 3.1.3.5, 3.1.3.89
   DAMP + H2O -> Deoxyadenosine + Phosphate  (cytosol)
   Genes: MEX5280494_1

68. Ribonucleoside-diphosphate reductase (ADP) (glutaredoxin) (RNDR1b)
   ADP + Glutaredoxin (reduced) -> DADP + Glutaredoxin (oxidized) + H2O  (cytosol)
   Genes: MEX5283565_1

69. Ribonucleoside-diphosphate reductase (GDP) (RNDR2), EC 1.17.4.1
   GDP + Reduced thioredoxin -> DGDP + H2O + Oxidized thioredoxin  (cytosol)
   Genes: MEX5280856_1 or MEX5280910_1 or MEX5282148_1 or MEX5282584_1

70. Deoxyguanylate kinase (dGMP:ATP) (DGK1), EC 2.7.4.12, 2.7.4.13, 2.7.4.8
   ATP + DGMP <-> ADP + DGDP  (cytosol)
   Genes: MEX5282331_1 or MEX5282365_1

71. Nucleoside-diphosphate kinase (ATP:dGDP) (NDPK5), EC 2.7.4.6
   ATP + DGDP <-> ADP + DGTP  (cytosol)
   Genes: MEX5282936_1

72. Nucleoside triphosphate pyrophosphorylase (dgtp) (NTPP1), EC 3.6.1.-, 3.6.1.19, 3.6.1.9
   DGTP + H2O -> DGMP + H+ + Diphosphate  (cytosol)
   Genes: MEX5280833_1

73. 5'-nucleotidase (dGMP) (NTD8), EC 3.1.3.5, 3.1.3.89
   DGMP + H2O -> Deoxyguanosine + Phosphate  (cytosol)
   Genes: MEX5280494_1

74. Ribonucleoside-diphosphate reductase (GDP) (glutaredoxin) (RNDR2b)
   GDP + Glutaredoxin (reduced) -> DGDP + Glutaredoxin (oxidized) + H2O  (cytosol)
   Genes: MEX5283565_1

75. Ribonucleoside-diphosphate reductase (UDP) (RNDR4), EC 1.17.4.1
   Reduced thioredoxin + UDP -> DUDP + H2O + Oxidized thioredoxin  (cytosol)
   Genes: MEX5280856_1 or MEX5280910_1 or MEX5282148_1 or MEX5282584_1

76. Nucleoside-diphosphate kinase (ATP:dUDP) (NDPK6), EC 2.7.4.6
   ATP + DUDP <-> ADP + DUTP  (cytosol)
   Genes: MEX5282936_1

77. DUTP diphosphatase (DUTPDP), EC 3.6.1.-, 3.6.1.23, 3.6.1.9
   DUTP + H2O -> DUMP + H+ + Diphosphate  (cytosol)
   Genes: MEX5280833_1

78. 5'-nucleotidase (dUMP) (NTD1), EC 3.1.3.5, 3.1.3.89
   DUMP + H2O -> Deoxyuridine + Phosphate  (cytosol)
   Genes: MEX5280494_1 or MEX5280982_1

79. Uridylate kinase (dUMP) (URIDK2r), EC 2.7.4.13, 2.7.4.4, 2.7.4.9
   ATP + DUMP <-> ADP + DUDP  (cytosol)
   Genes: MEX5282365_1

80. Ribonucleoside-diphosphate reductase (UDP) (glutaredoxin) (RNDR4b)
   Glutaredoxin (reduced) + UDP -> DUDP + Glutaredoxin (oxidized) + H2O  (cytosol)
   Genes: MEX5283565_1

81. DTMP kinase (DTMPK), EC 2.7.4.12, 2.7.4.13, 2.7.4.9
   ATP + DTMP <-> ADP + DTDP  (cytosol)
   Genes: MEX5282235_1 or MEX5282365_1 or MEX5282366_1

82. Nucleoside-diphosphate kinase (ATP:dTDP) (NDPK4), EC 2.7.4.6
   ATP + DTDP <-> ADP + DTTP  (cytosol)
   Genes: MEX5282936_1

83. Nucleoside triphosphate pyrophosphorylase (dttp) (NTPP7), EC 3.6.1.19, 3.6.1.9
   DTTP + H2O -> DTMP + H+ + Diphosphate  (cytosol)
   Genes: MEX5280833_1 or MEX5281161_1

84. 5'-nucleotidase (dTMP) (NTD5), EC 3.1.3.35, 3.1.3.5, 3.1.3.89
   DTMP + H2O -> Phosphate + Thymidine  (cytosol)
   Genes: MEX5280494_1 or MEX5280982_1

85. Thymidine kinase (ATP:thymidine) (TMDK1), EC 2.7.1.145, 2.7.1.21
   ATP + Thymidine -> ADP + DTMP + H+  (cytosol)
   Genes: MEX5282366_1

Genes: MEX5281567_1, MEX5280484_1, MEX5280860_1, MEX5283336_1, MEX5282664_1, MEX5283101_1, MEX5281278_1, MEX5282894_1, MEX5280303_1, MEX5282868_1, MEX5283384_1, MEX5281777_1, MEX5282331_1, MEX5282365_1, MEX5280148_1, MEX5280305_1, MEX5280346_1, MEX5280584_1, MEX5281811_1, MEX5283579_1, MEX5282235_1, MEX5282366_1, MEX5280833_1, MEX5281255_1, MEX5280781_1, MEX5283909_1, MEX5283090_1, MEX5283718_1, MEX5282936_1, MEX5280674_1, MEX5280494_1, MEX5280982_1, MEX5281406_1, MEX5281591_1, MEX5282207_1, MEX5282223_1, MEX5282334_1, MEX5281590_1, MEX5281979_1, MEX5283762_1, MEX5283763_1, MEX5281161_1, MEX5280144_1, MEX5281122_1, MEX5283444_1, MEX5281359_1, MEX5282096_1, MEX5283947_1, MEX5280856_1, MEX5280910_1, MEX5282148_1, MEX5282584_1, MEX5283565_1, MEX5283854_1, MEX5281991_1, MEX5280119_1